Organism: Corallococcus terminator. Proteins placed by automatic annotation (unreviewed entries).

Sub-pathway: D-ribose 5-phosphate from D-ribulose 5-phosphate (non-oxidative stage)
Step 1 of 1: ribose-5-phosphate isomerase (EC 5.3.1.6). Genes: rpiA (D7V88_32500, A0A3A8HYH8)
  aldehydo-D-ribose 5-phosphate = D-ribulose 5-phosphate [RHEA:14657]

Sub-pathway: D-glyceraldehyde 3-phosphate and beta-D-fructose 6-phosphate from D-ribose 5-phosphate and D-xylulose 5-phosphate (non-oxidative stage)
Step 2 of 3: transaldolase (EC 2.2.1.2). Genes: fsa (D7V88_25905, A0A3A8IX04), tal (D7V88_12835, A0A3A8J1H3)
  D-sedoheptulose 7-phosphate + D-glyceraldehyde 3-phosphate = D-erythrose 4-phosphate + beta-D-fructose 6-phosphate [RHEA:17053]

Sub-pathway: D-ribulose 5-phosphate from D-glucose 6-phosphate (oxidative stage)
Step 1 of 3: glucose-6-phosphate dehydrogenase (NADP(+)) (EC 1.1.1.49); glucose-6-phosphate dehydrogenase [NAD(P)(+)] (EC 1.1.1.363). Genes: zwf (D7V88_23750, A0A3A8J222)
  D-glucose 6-phosphate + NADP(+) = 6-phospho-D-glucono-1,5-lactone + NADPH + H(+) [RHEA:15841]
Step 2 of 3: 6-phosphogluconolactonase (EC 3.1.1.31). Genes: pgl (D7V88_23745, A0A3A8IJI5)
  6-phospho-D-glucono-1,5-lactone + H2O = 6-phospho-D-gluconate + H(+) [RHEA:12556]
Step 3 of 3: phosphogluconate dehydrogenase (NADP(+)-dependent, decarboxylating) (EC 1.1.1.44). Genes: gndA (D7V88_29015, A0A3A8I984)
  6-phospho-D-gluconate + NADP(+) = D-ribulose 5-phosphate + CO2 + NADPH [RHEA:10116]

Pathway: pentose phosphate pathway (carbohydrate degradation) in Corallococcus terminator.
